One subsystem of AGORA2 Providencia alcalifaciens Dmel2, a genome-scale metabolic model of Providencia alcalifaciens Dmel2, version 2.01: 30 reactions and 39 genes.
Reactions are grouped by the subsystem they have in other AGORA2 strains.

- 5 Methyltetrahydropteroyltri L glutamate + S-Adenosyl-L-homocysteine + H+ <-> S-Adenosyl-L-methionine + Tetrahydropteroyltri L glutamate in the cytoplasm. Methyltransferase (EC 2.1.1.-), encoded by OO9_RS01675 or WP_006663292.1 or WP_006661217.1 or OO9_RS17625.
- 3 S-Adenosyl-L-methionine <-> 3 5-Methylthioadenosine + 4 H+ + Nicotianamine in the cytoplasm. S-adenosyl-L-methionine:S-adenosyl-L-methionine 3-amino-3-carboxypropyltransferase, encoded by OO9_RS02400.
- S-Adenosyl-L-homocysteine + H2O <-> Adenosine + L-homocysteine in the cytoplasm. Adenosylhomocysteinase (EC 3.3.1.1), encoded by OO9_RS03090 or CO695_RS12300 [WP_006660390.1].
- O-Acetyl-L-homoserine + Reduced thioredoxin + thiosulfate(2-) <-> Acetate + H+ + L-homocysteine + Sulfite + Oxidized thioredoxin in the cytoplasm. O-Acetyl-L-homoserine acetate-lyase (EC 2.5.1.49), encoded by OO9_RS17995.
- O-Acetyl-L-serine + Reduced thioredoxin + thiosulfate(2-) <-> Acetate + L-cysteine + H+ + Sulfite + Oxidized thioredoxin in the cytoplasm. cysteine synthase (Thiosulfate) (EC 2.5.1.47), encoded by OO9_RS02400.
- L-cysteine + H2O -> Hydrogen sulfide + Ammonium + Pyruvate in the cytoplasm. Cysteine Desulfhydrase (EC 4.4.1.1), encoded by WP_006662807.1 or OO9_RS13450.
- O-Acetyl-L-homoserine + Hydrogen sulfide -> Acetate + H+ + L-homocysteine in the cytoplasm. O-acetylhomoserine (thiol)-lyase (EC 2.5.1.49), encoded by 1141661.3.3597.peg.
- L-homocysteine + L-serine -> L-cystathionine + H2O in the cytoplasm. Cystathionine Beta-Synthase (EC 4.2.1.22), encoded by 1141661.3.469_5.peg or 1141661.3.473_5.peg.
- L-cystathionine + H2O -> L-homocysteine + Ammonium + Pyruvate in the cytoplasm. cystathionine b-lyase (EC 4.4.1.8), encoded by 1141661.3.2673_18.peg.
- 5-Methyltetrahydrofolate + L-homocysteine -> H+ + L-methionine + 5,6,7,8-Tetrahydrofolate in the cytoplasm. Methionine Synthase (EC 2.1.1.13), encoded by 1141661.3.3649.peg.
- ATP + H2O + L-methionine -> S-Adenosyl-L-methionine + phosphate + Diphosphate in the cytoplasm. Methionine Adenosyltransferase (EC 2.5.1.6), encoded by OO9_RS01070.
- H2O + L-methionine -> 2-Oxobutanoate + Methanethiol + Ammonium in the cytoplasm. methionine g lyase (EC 4.4.1.11), encoded by OO9_RS05515 or WP_006661756.1.
- L-methionine <-> 2-Aminobut-2-enoate + Methanethiol in the cytoplasm. L-methionine methanethiol-lyase, encoded by WP_006661756.1 or OO9_RS05515.
- L-Methionine Sulfoxide + Reduced thioredoxin <-> H2O + L-methionine + Oxidized thioredoxin in the cytoplasm. L-methionine-S-oxide reductase, reversible (EC 1.8.4.13, 1.8.4.14), encoded by OO9_RS10585.
- 5 Methyltetrahydropteroyltri L glutamate + L-homocysteine -> L-methionine + Tetrahydropteroyltri L glutamate in the cytoplasm. 5 methyltetrahydropteroyltriglutamate homocysteine S methyltransferase (EC 2.1.1.14), encoded by 1141661.3.325_18.peg or 1141661.3.3520_18.peg.
- 3-Sulfolactate <-> H+ + Pyruvate + Sulfite in the cytoplasm. 3-sulfolactate bisulfite-lyase, encoded by OO9_RS06760 or gloA [WP_006661934.1] or OO9_RS11215.
- 3-mercaptopyruvate + Sulfite -> Pyruvate + thiosulfate(2-) in the cytoplasm. 3-Mercaptopyruvate:Cyanide Sulfurtransferase (EC 2.8.1.2), encoded by OO9_RS09515 or WP_006660186.1.
- L-cysteine + O-Succinyl-L-homoserine <-> L-cystathionine + H+ + Succinate in the cytoplasm. O-succinylhomoserine lyase reversible (EC 4.2.99.9), encoded by metB [WP_006660506.1] or OO9_RS16680.
- O-Acetyl-L-serine + Hydrogen sulfide -> Acetate + L-cysteine + H+ in the cytoplasm. cysteine synthase (EC 2.5.1.47), encoded by 1141661.3.469_5.peg or 1141661.3.473_5.peg.
- 2-Oxoglutarate + L-cysteine <-> L-glutamate + 3-mercaptopyruvate in the cytoplasm. Cysteine Transaminase (EC 2.6.1.1, 2.6.1.3), encoded by rffA [WP_006658203.1].
- hydrogen cyanide + 3-mercaptopyruvate -> H+ + Pyruvate + thiocyanate in the cytoplasm. 3-Mercaptopyruvate Sulfurtransferase (EC 2.8.1.2), encoded by WP_006660186.1 or OO9_RS09515.
- O-Acetyl-L-homoserine + L-cysteine -> Acetate + L-cystathionine + H+ in the cytoplasm. O-Acetyl-L-homoserine succinate-lyase (adding cysteine) (EC 2.5.1.48), encoded by 1141661.3.3324.peg.
- Hydrogen sulfide + O-Succinyl-L-homoserine -> H+ + L-homocysteine + Succinate in the cytoplasm. O-succinylhomoserine lyase (H2S), irreversible (EC 4.2.99.9), encoded by OO9_RS17995.
- S-Adenosyl-L-homocysteine + H2O <-> Adenine + S-Ribosyl-L-homocysteine in the cytoplasm. S-adenosylhomocysteine nucleosidase reversible (EC 3.2.2.9), encoded by OO9_RS00495 and OO9_RS00495.
- S-Ribosyl-L-homocysteine -> 4,5-dihydroxy-2,3-pentanedione + L-homocysteine in the cytoplasm. S-ribosylhomocysteine cleavage enzyme (EC 4.4.1.21), encoded by OO9_RS12105 or luxS [WP_006660916.1].
- L-homoserine + Succinyl-CoA -> CoA + O-Succinyl-L-homoserine in the cytoplasm. homoserine O-succinyltransferase (EC 2.3.1.46), encoded by 1141661.3.3659.peg.
- H2O + O-Succinyl-L-homoserine -> 2-Oxobutanoate + H+ + Ammonium + Succinate in the cytoplasm. O-succinylhomoserine lyase (elimination), encoded by metB [WP_006660506.1] or OO9_RS16680.
- Phosphoadenosine phosphosulfate + Reduced thioredoxin -> 2 H+ + adenosine 3,5-bismonophosphate(4-) + Sulfite + Oxidized thioredoxin in the cytoplasm. RE3009C, encoded by (OO9_RS00135 and unknown gene) or WP_006663161.1.
- Acetyl-CoA + L-serine -> O-Acetyl-L-serine + CoA in the cytoplasm. Serine acetyltransferase (EC 2.3.1.30), encoded by 1141661.3.3379_1.peg.
- L-serine -> Ammonium + Pyruvate in the cytoplasm. L-Serine Ammonia-Lyase Ec:4.3.1.17, encoded by (OO9_RS04600 or OO9_RS09160) and (OO9_RS09160 or OO9_RS04600).

Subsystem: Methionine and cysteine metabolism